EMBL GEMs Niastella populi 208: Fatty Acid Metabolism
Organism: Niastella populi 208
4 reactions and 2 genes.
The model file names no subsystems; reactions are grouped by the subsystem or pathway that their identifiers have in BiGG, VMH, KEGG or MetaCyc, so a group may be only a fragment of its pathway.

1. Palmitoyl CoA desaturase  n C160CoA   n C161CoA (DESAT16), EC 1.14.19.1
   H+ + NADPH + O2 + Palmitoyl-CoA (n-C16:0CoA) => 2 H2O + Hexadecenoyl-CoA (n-C16:1CoA) + NADP+  (cytosol)
   Genes: WP_081163740.1

2. Stearoyl CoA desaturase  n C180CoA   n C181CoA (DESAT18), EC 1.14.19.1
   H+ + NADPH + O2 + Stearoyl-CoA (n-C18:0CoA) => 2 H2O + NADP+ + Octadecenoyl-CoA (n-C18:1CoA)  (cytosol)
   Genes: WP_081163740.1

3. FAS200
   3 H+ + Malonyl-CoA + 2 NADPH + Octadecanoate (n-C18:0) => CO2 + CoA + H2O + 2 NADP+ + Arachidic acid  (cytosol)

4. PLCD
   H2O + Phosphatidyl 1D myo inositol => 1,2-Diacyl-sn-glycerol (dihexadecanoyl, n-C16:0) + H+ + 1D-myo-Inositol 1-phosphate  (cytosol)
   Genes: WP_081163290.1